Pathway: Ribosome - Flavobacterium branchiophilum
KEGG pathway fbr03010
Organism: Flavobacterium branchiophilum (Prokaryotes > Bacteria > Bacteroidota > Flavobacterium)
The steps and any description are KEGG's general ones. This genome's genes are matched to them by orthology.
Only part of this genome's gene assignments is listed here.
Class: Genetic Information Processing > Translation

[Genes]
  rplA (FBFL15_0791): large subunit ribosomal protein L1 [K02863]
  rplJ (FBFL15_0792): large subunit ribosomal protein L10 [K02864]
  rplK (FBFL15_0790): large subunit ribosomal protein L11 [K02867]
  rplN (FBFL15_2561): large subunit ribosomal protein L14 [K02874]
  rplO (FBFL15_2552): large subunit ribosomal protein L15 [K02876]
  rplP (FBFL15_2564): large subunit ribosomal protein L16 [K02878]
  rplQ (FBFL15_2544): large subunit ribosomal protein L17 [K02879]
  rplR (FBFL15_2555): large subunit ribosomal protein L18 [K02881]
  rplB (FBFL15_2568): 50S ribosomal protein L2 [K02886]
  rplT (FBFL15_2504): large subunit ribosomal protein L20 [K02887]
  rplU (FBFL15_0637): large subunit ribosomal protein L21 [K02888]
  rplV (FBFL15_2566): large subunit ribosomal protein L22 [K02890]
  rplW (FBFL15_2569): large subunit ribosomal protein L23 [K02892]
  rplX (FBFL15_2560): large subunit ribosomal protein L24 [K02895]
  rplY (FBFL15_0525): large subunit ribosomal protein L25 [K02897]
  rpmA (FBFL15_0638): large subunit ribosomal protein L27 [K02899]
  rpmB (FBFL15_2108): large subunit ribosomal protein L28 [K02902]
  rpmC (FBFL15_2563): large subunit ribosomal protein L29 [K02904]
  rplC (FBFL15_2571): large subunit ribosomal protein L3 [K02906]
  rpmD (FBFL15_2553): large subunit ribosomal protein L30 [K02907]
  rpmE (FBFL15_2446): large subunit ribosomal protein L31 [K02909]
  rpmF (FBFL15_0282): large subunit ribosomal protein L32 [K02911]
  rpmG (FBFL15_2109): large subunit ribosomal protein L33 [K02913]
  rpmH (FBFL15_0847): large subunit ribosomal protein L34 [K02914]
  rpmI (FBFL15_2503): large subunit ribosomal protein L35 [K02916]
  rpmJ (FBFL15_2549): large subunit ribosomal protein L36 [K02919]
  rplD (FBFL15_2570): large subunit ribosomal protein L4 [K02926]
  rplE (FBFL15_2559): large subunit ribosomal protein L5 [K02931]
  rplL (FBFL15_0793): large subunit ribosomal protein L7/L12 [K02935]
  rplI (FBFL15_1862): large subunit ribosomal protein L9 [K02939]
  rpsA (FBFL15_1661): small subunit ribosomal protein S1 [K02945]
  rpsK (FBFL15_2547): small subunit ribosomal protein S11 [K02948]
  rpsL (FBFL15_2600): small subunit ribosomal protein S12 [K02950]
  rpsM (FBFL15_2548): small subunit ribosomal protein S13 [K02952]
  rpsN (FBFL15_2558): small subunit ribosomal protein S14 [K02954]
  rpsO (FBFL15_0989): small subunit ribosomal protein S15 [K02956]
  rpsP (FBFL15_0266): small subunit ribosomal protein S16 [K02959]
  rpsQ (FBFL15_2562): small subunit ribosomal protein S17 [K02961]
  rpsR (FBFL15_1863): small subunit ribosomal protein S18 [K02963]
  rpsS (FBFL15_2567): small subunit ribosomal protein S19 [K02965]
  rpsB (FBFL15_0201): small subunit ribosomal protein S2 [K02967]
  rpsU (FBFL15_2344): small subunit ribosomal protein S21 [K02970]
  rpsC (FBFL15_2565): small subunit ribosomal protein S3 [K02982]
  rpsD (FBFL15_2546): small subunit ribosomal protein S4 [K02986]
  rpsE (FBFL15_2554): small subunit ribosomal protein S5 [K02988]
  rpsF (FBFL15_1864): small subunit ribosomal protein S6 [K02990]
  rpsG (FBFL15_2601): small subunit ribosomal protein S7 [K02992]
  rpsH (FBFL15_2557): small subunit ribosomal protein S8 [K02994]
  rpsI (FBFL15_0200): small subunit ribosomal protein S9 [K02996]
